CDP-diacylglycerol biosynthesis in Camarhynchus parvulus

Class: Phospholipid metabolism. Proteins placed by automatic annotation (unreviewed entries).

Sub-pathway: CDP-diacylglycerol from sn-glycerol 3-phosphate
Step 1 of 3: glycerol-3-phosphate 1-O-acyltransferase (EC 2.3.1.15). Genes: GPAM (A0A8C3MYT0)
  sn-glycerol 3-phosphate + an acyl-CoA = a 1-acyl-sn-glycero-3-phosphate + CoA [RHEA:15325]
  sn-glycerol 3-phosphate + hexadecanoyl-CoA = 1-hexadecanoyl-sn-glycero-3-phosphate + CoA [RHEA:35723]
  sn-glycerol 3-phosphate + (9Z)-octadecenoyl-CoA = 1-(9Z-octadecenoyl)-sn-glycero-3-phosphate + CoA [RHEA:37199]
  dodecanoyl-CoA + sn-glycerol 3-phosphate = 1-dodecanoyl-sn-glycerol 3-phosphate + CoA [RHEA:35727]
  (9Z,12Z)-octadecadienoyl-CoA + sn-glycerol 3-phosphate = 1-(9Z,12Z)-octadecadienoyl-sn-glycero-3-phosphate + CoA [RHEA:37203]
  sn-glycerol 3-phosphate + octadecanoyl-CoA = 1-octadecanoyl-sn-glycero-3-phosphate + CoA [RHEA:37195]
  1-acyl-sn-glycero-3-phospho-(1'-sn-glycerol) + an acyl-CoA = a 1,2-diacyl-sn-glycero-3-phospho-(1'-sn-glycerol) + CoA [RHEA:33203]
Step 3 of 3: phosphatidate cytidylyltransferase (EC 2.7.7.41). Genes: TAMM41 (A0A8C3M9F4)
  a 1,2-diacyl-sn-glycero-3-phosphate + CTP + H(+) = a CDP-1,2-diacyl-sn-glycerol + diphosphate [RHEA:16229]
Step 3 of 3: phosphatidate cytidylyltransferase (EC 2.7.7.41). Genes: CDS1 (A0A8C3M8F5)
  a 1,2-diacyl-sn-glycero-3-phosphate + CTP + H(+) = a CDP-1,2-diacyl-sn-glycerol + diphosphate [RHEA:16229]
  1-octadecanoyl-2-(4Z,7Z,10Z,13Z,16Z,19Z-docosahexaenoyl)-sn-glycero-3-phosphate + CTP + H(+) = 1-octadecanoyl-2-(4Z,7Z,10Z,13Z,16Z,19Z-docosahexaenoyl)-sn-glycero-3-cytidine-5'-diphosphate + diphosphate [RHEA:45668]
  1,2-di-(9Z-octadecenoyl)-sn-glycero-3-phosphate + CTP + H(+) = 1,2-di-(9Z-octadecenoyl)-sn-glycero-3-cytidine-5'-diphosphate + diphosphate [RHEA:45676]
  1-hexadecanoyl-2-(5Z,8Z,11Z,14Z-eicosatetraenoyl)-sn-glycero-3-phosphate + CTP + H(+) = 1-hexadecanoyl-2-(5Z,8Z,11Z,14Z-eicosatetraenoyl)-sn-glycero-3-cytidine-5'-diphosphate + diphosphate [RHEA:45652]
  1,2-di-(5Z,8Z,11Z,14Z)-eicosatetraenoyl-sn-glycero-3-phosphate + CTP + H(+) = 1,2-di-(5Z,8Z,11Z,14Z-eicosatetraenoyl)-sn-glycero-3-cytidine-5'-diphosphate + diphosphate [RHEA:45656]
  1-octadecanoyl-2-(5Z,8Z,11Z,14Z-eicosatetraenoyl)-sn-glycero-3-phosphate + CTP + H(+) = 1-octadecanoyl-2-(5Z,8Z,11Z,14Z-eicosatetraenoyl)-sn-glycero-3-cytidine-5'-diphosphate + diphosphate [RHEA:45648]
  1-octadecanoyl-2-(9Z,12Z-octadecadienoyl)-sn-glycero-3-phosphate + CTP + H(+) = 1-octadecanoyl-2-(9Z,12Z-octadecadienoyl)-sn-glycero-3-cytidine-5'-diphosphate + diphosphate [RHEA:45660]
  1,2-di-(9Z,12Z-octadecadienoyl)-sn-glycero-3-phosphate + CTP + H(+) = 1,2-di-(9Z,12Z-octadecadienoyl)-sn-glycero-3-cytidine-5'-diphosphate + diphosphate [RHEA:45672]
  1-octadecanoyl-2-(9Z-octadecenoyl)-sn-glycero-3-phosphate + CTP + H(+) = 1-octadecanoyl-2-(9Z-octadecenoyl)-sn-glycero-3-cytidine-5'-diphosphate + diphosphate [RHEA:45664]
Step 3 of 3: phosphatidate cytidylyltransferase (EC 2.7.7.41). Genes: ENSCPVG00000006788.2 (A0A8C3MP91)
  a 1,2-diacyl-sn-glycero-3-phosphate + CTP + H(+) = a CDP-1,2-diacyl-sn-glycerol + diphosphate [RHEA:16229]
  1,2-di-(9Z,12Z-octadecadienoyl)-sn-glycero-3-phosphate + CTP + H(+) = 1,2-di-(9Z,12Z-octadecadienoyl)-sn-glycero-3-cytidine-5'-diphosphate + diphosphate [RHEA:45672]
  1,2-di-(5Z,8Z,11Z,14Z)-eicosatetraenoyl-sn-glycero-3-phosphate + CTP + H(+) = 1,2-di-(5Z,8Z,11Z,14Z-eicosatetraenoyl)-sn-glycero-3-cytidine-5'-diphosphate + diphosphate [RHEA:45656]
  1-octadecanoyl-2-(9Z,12Z-octadecadienoyl)-sn-glycero-3-phosphate + CTP + H(+) = 1-octadecanoyl-2-(9Z,12Z-octadecadienoyl)-sn-glycero-3-cytidine-5'-diphosphate + diphosphate [RHEA:45660]
  1-octadecanoyl-2-(9Z-octadecenoyl)-sn-glycero-3-phosphate + CTP + H(+) = 1-octadecanoyl-2-(9Z-octadecenoyl)-sn-glycero-3-cytidine-5'-diphosphate + diphosphate [RHEA:45664]
  1-octadecanoyl-2-(5Z,8Z,11Z,14Z-eicosatetraenoyl)-sn-glycero-3-phosphate + CTP + H(+) = 1-octadecanoyl-2-(5Z,8Z,11Z,14Z-eicosatetraenoyl)-sn-glycero-3-cytidine-5'-diphosphate + diphosphate [RHEA:45648]
  1,2-di-(9Z-octadecenoyl)-sn-glycero-3-phosphate + CTP + H(+) = 1,2-di-(9Z-octadecenoyl)-sn-glycero-3-cytidine-5'-diphosphate + diphosphate [RHEA:45676]
  1-octadecanoyl-2-(4Z,7Z,10Z,13Z,16Z,19Z-docosahexaenoyl)-sn-glycero-3-phosphate + CTP + H(+) = 1-octadecanoyl-2-(4Z,7Z,10Z,13Z,16Z,19Z-docosahexaenoyl)-sn-glycero-3-cytidine-5'-diphosphate + diphosphate [RHEA:45668]
  1-hexadecanoyl-2-(5Z,8Z,11Z,14Z-eicosatetraenoyl)-sn-glycero-3-phosphate + CTP + H(+) = 1-hexadecanoyl-2-(5Z,8Z,11Z,14Z-eicosatetraenoyl)-sn-glycero-3-cytidine-5'-diphosphate + diphosphate [RHEA:45652]
